7,8-dihydroneopterin triphosphate biosynthesis in Prevotella intermedia

Class: Cofactor biosynthesis. Proteins placed by automatic annotation (unreviewed entries).

Sub-pathway: 7,8-dihydroneopterin triphosphate from GTP
Step 1 of 1: GTP cyclohydrolase I (EC 3.5.4.16). Genes: folE (D2S45_00680, A0A246EUP5)
  GTP + H2O = 7,8-dihydroneopterin 3'-triphosphate + formate + H(+) [RHEA:17473]
